Lipid metabolism > fatty acid biosynthesis > mitochondrial fatty acid synthase (mtFAS) system > ketoacyl-ACP synthase (mtKAS)
Solanum lycopersicum, MapMan bin assignment (PLAZA 5.0)

Identifier: 5.1.5.5
Parent bin: Lipid metabolism > fatty acid biosynthesis > mitochondrial fatty acid synthase (mtFAS) system

Genes assigned to this bin (1):
- LOC101264230 (3-oxoacyl-[acyl-carrier-protein] synthase, mitochondrial)
